# Providencia stuartii KP220580

Carbohydrate-active enzymes of this genome, by CAZy family (locus or protein name [GenBank protein]).
Taxonomy ID: 588
Lineage: cellular organisms; Bacteria; Pseudomonadati; Pseudomonadota; Gammaproteobacteria; Enterobacterales; Morganellaceae; Providencia
Glycoside Hydrolases (GH) in 28 proteins; GlycosylTransferases (GT) in 39 proteins; Carbohydrate Esterases (CE) in 3 proteins; Auxiliary Activitys (AA) in 4 proteins; Carbohydrate-Binding Modules (CBM) in 4 proteins

GH1
  ACSTC8_08990 [XYB18184.1]
  ACSTC8_16615 (AscB) [XYB19572.1]
GH3
  ACSTC8_21310 [XYB20411.1]
  ACSTC8_13825 (NagZ) [XYB19063.1]
GH4
  ACSTC8_07035 [XYB17829.1]
GH6
  ACSTC8_14255 [XYB19143.1]
GH15
  ACSTC8_01070 [XYB16714.1]
GH18
  ACSTC8_09825 [XYB18325.1]
  ACSTC8_16280 [XYB19510.1]
GH19
  ACSTC8_07470 (fragment) [XYB17900.1]
GH20
  ACSTC8_06105 [XYB17651.1]
  ACSTC8_08505 [XYB18094.1]
GH23
  ACSTC8_15325 (MltF) [XYB20608.1]
  ACSTC8_03715 (SltY) [XYB17210.1]
  ACSTC8_10500 [XYB18445.1]
  ACSTC8_05390 (MltC) [XYB17524.1]
GH23+CBM50+CBM50
  ACSTC8_04625 (MltD) [XYB17389.1]
GH32
  ACSTC8_06170 [XYB17662.1]
GH65
  ACSTC8_05850 [XYB17605.1]
GH73
  ACSTC8_02440 [XYB16972.1]
  ACSTC8_09615 (FlgJ) [XYB18291.1]
GH102
  ACSTC8_17315 (MltA) [XYB19705.1]
GH103
  ACSTC8_11600 [XYB18648.1]
GHnc
  ACSTC8_22730 [XYB20826.1]
  ACSTC8_12150 [XYB18750.1]
  ACSTC8_03580 [XYB17185.1]
  ACSTC8_19030 [XYB20017.1]
GT2
  ACSTC8_03075 [XYB17088.1]
  ACSTC8_05280 (fragment) [XYB17508.1]
  ACSTC8_10600 (ArnC) [XYB18462.1]
  ACSTC8_21430 (fragment) [XYB20433.1]
  ACSTC8_21425 [XYB20432.1]
  ACSTC8_05310 [XYB17512.1]
  ACSTC8_21415 (fragment) [XYB20430.1]
  ACSTC8_21395 (fragment) [XYB20428.1]
  ACSTC8_05270 (fragment) [XYB17506.1]
  ACSTC8_04995 (BcsA) [XYB17456.1]
GT4
  ACSTC8_21580 [XYB20463.1]
  ACSTC8_05290 [XYB17510.1]
  ACSTC8_21555 [XYB20458.1]
GT5
  ACSTC8_01215 (GlgA) [XYB16743.1]
GT8
  ACSTC8_21570 (WaaO) [XYB20461.1]
  ACSTC8_21550 [XYB20457.1]
  ACSTC8_21560 [XYB20459.1]
GT9
  ACSTC8_21585 (RfaQ) [XYB20464.1]
  ACSTC8_21520 (RfaC) [XYB20451.1]
  ACSTC8_21515 (RfaF) [XYB20450.1]
GT19
  ACSTC8_06975 (LpxB) [XYB17817.1]
GT25
  ACSTC8_21635 [XYB20474.1]
GT26
  ACSTC8_20615 (WecG) [XYB20294.1]
GT28
  ACSTC8_16130 (MurG) [XYB19481.1]
GT30
  ACSTC8_21530 (WaaA) [XYB20453.1]
GT32
  ACSTC8_21640 [XYB20475.1]
GT35
  ACSTC8_16460 (GlgP) [XYB19545.1]
GT51
  ACSTC8_00585 (MrcA) [XYB16630.1]
  ACSTC8_06395 (MrcB) [XYB17707.1]
  ACSTC8_15195 (PbpC) [XYB19309.1]
  ACSTC8_18155 (MtgA) [XYB19850.1]
GT56
  ACSTC8_20625 [XYB20296.1]
GT83
  ACSTC8_10615 (ArnT) [XYB18465.1]
  ACSTC8_02495 (ArnT) [XYB16983.1]
GT119
  ACSTC8_07235 (MrdB) [XYB17863.1]
  ACSTC8_16135 (FtsW) [XYB19482.1]
GT120
  ACSTC8_20620 (WzyE) [XYB20295.1]
GT121
  ACSTC8_21545 [XYB20456.1]
  ACSTC8_21565 (RfaL) [XYB20460.1]
CE9
  ACSTC8_07450 (NagA) [XYB17897.1]
  ACSTC8_01845 (NagA) [XYB16865.1]
CE11
  ACSTC8_16100 (LpxC) [XYB19475.1]
AA10
  ACSTC8_11145 [XYB20574.1]
  ACSTC8_10170 [XYB18383.1]
  ACSTC8_16285 [XYB19511.1]
  ACSTC8_12595 [XYB18833.1]
CBM48+GH13
  ACSTC8_01220 (GlgB) [XYB16744.1]
CBM50
  ACSTC8_05915 (NlpD) [XYB17617.1]
  ACSTC8_11480 (MepM) [XYB20578.1]